1,6-anhydro-N-acetylmuramate degradation in Rugamonas rivuli

Class: Amino-sugar metabolism. Proteins placed by automatic annotation (unreviewed entries).

Member: anhydro-N-acetylmuramic acid kinase (EC 2.7.1.170). Genes: anmK (GEV01_14455, A0A843SEZ1)
  1,6-anhydro-N-acetyl-beta-muramate + ATP + H2O = N-acetyl-D-muramate 6-phosphate + ADP + H(+) [RHEA:24952]
Member: N-acetylmuramic acid 6-phosphate etherase (EC 4.2.1.126). Genes: murQ (GEV01_02610, A0A843S816), murQ (GEV01_24590, A0A843SKJ3)
  N-acetyl-D-muramate 6-phosphate + H2O = N-acetyl-D-glucosamine 6-phosphate + (R)-lactate [RHEA:26410]
